Photosynthesis > photophosphorylation > photosystem II > assembly > protein-folding catalyst (FKBP20-2)
Trifolium pratense, MapMan bin assignment (PLAZA 5.0)

Identifier: 1.1.1.3.26
Parent bin: Photosynthesis > photophosphorylation > photosystem II > assembly

Genes assigned to this bin (1):
- TPR.G33136
